# Brooke-Spiegler syndrome

Organism: Mus musculus
Source: Rat Genome Database disease ontology annotations
Evidence codes: ISO sequence orthology

A skin disease that is characterized by the development of several types of tumors from the skin, has material basis in heterozygous mutation in the CYLD gene on chromosome 16q12.

Genes annotated directly (1):
- Cyld (CYLD lysine 63 deubiquitinase): ISO from OMIM; ISO from ClinVar PMID:10835629; ISO from CTD PMID:18234730

Identifier: DOID:0050693
Synonyms: Ancell-Spiegler cylindromas; BRSS; BSS; CYLD cutaneous syndrome; dermal eccrine cylindroma; familial cylindromatosis
Parent terms: is a autosomal dominant disease; is a Skin Neoplasms; is a Hereditary Neoplastic Syndromes
